MapMan bin: Lipid metabolism > lipid degradation > phospholipase activities > phospholipase C activities > phospholipase C (nPLC)
Species: Lotus japonicus
Database: MapMan bin assignment (PLAZA 5.0)
Identifier: 5.7.2.3.1
Parent bin: Lipid metabolism > lipid degradation > phospholipase activities > phospholipase C activities

Genes assigned to this bin (5):
- Lj3g0008193
- Lj6g0026349
- Lj3g0017087
- Lj1g0014708
- Lj6g0007053
